L-arabinose degradation via L-ribulose in Caldicellulosiruptor changbaiensis

Class: Carbohydrate degradation. Proteins placed by automatic annotation (unreviewed entries).

Sub-pathway: D-xylulose 5-phosphate from L-arabinose (bacterial route)
Step 2 of 3: ribulokinase (EC 2.7.1.16). Genes: araB (ELD05_11285, A0A3T0D7P9)
  D-ribulose + ATP = D-ribulose 5-phosphate + ADP + H(+) [RHEA:17601]
  L-ribulose + ATP = L-ribulose 5-phosphate + ADP + H(+) [RHEA:22072]
